Hydrolases: glycosylases (EC 3.2) in the metabolic network rhea_SHIDS of Shigella dysenteriae serotype 1 (strain Sd197)

- adenosylhomocysteine nucleosidase: S-adenosyl-L-homocysteine + H2O <=> S-(5-deoxy-D-ribos-5-yl)-L-homocysteine + adenine [generic compartment 1]. Genes: SDY_0175. EC 3.2.2.9
- ribosylpyrimidine nucleosidase: D-ribose + a pyrimidine nucleobase <=> a pyrimidine ribonucleoside + H2O [generic compartment 1]. Genes: SDY_2104. EC 3.2.2.8
- adenosylhomocysteine nucleosidase: S-methyl-5'-thioadenosine + H2O <=> adenine + 5-(methylsulfanyl)-D-ribose [generic compartment 1]. Genes: SDY_0175. EC 3.2.2.9
- alpha,alpha-trehalase: alpha-D-glucose + beta-D-glucose <=> alpha,alpha-trehalose + H2O [generic compartment 1]. Genes: SDY_1246. EC 3.2.1.28
- adenosylhomocysteine nucleosidase: 5'-deoxyadenosine + H2O <=> 5-deoxy-D-ribose + adenine [generic compartment 1]. Genes: SDY_0175. EC 3.2.2.9
